A KEGG organism pathway
Organism: Trematomus bernacchii (emerald rockcod) (Eukaryotes > Animals > Fishes > other Teleostei)
The steps and any description are KEGG's general ones. This genome's genes are matched to them by orthology.

Genes:
* fut8b (117486979): alpha-(1,6)-fucosyltransferase [K00717; EC 2.4.1.68]
* 117475049: N-acetyllactosaminide beta-1,3-N-acetylglucosaminyltransferase 2 [K00741; EC 2.4.1.149]
* 117478885: N-acetyllactosaminide beta-1,3-N-acetylglucosaminyltransferase 2 [K00741; EC 2.4.1.149]
* 117481829: N-acetyllactosaminide beta-1,3-N-acetylglucosaminyltransferase 2-like [K00741; EC 2.4.1.149]
* b3gnt2b (117487260): N-acetyllactosaminide beta-1,3-N-acetylglucosaminyltransferase 2 [K00741; EC 2.4.1.149]
* 117482807: CMP-N-acetylneuraminate-beta-galactosamide- alpha-2,3-sialyltransferase 1-like [K00780; EC 2.4.3.2, 2.4.3.4]
* st3gal3b (117488389): ST3 beta-galactoside alpha-2,3-sialyltransferase 3b isoform X1 [K00781; EC 2.4.3.6]
* st3gal3a (117495716): ST3 beta-galactoside alpha-2,3-sialyltransferase 3a [K00781; EC 2.4.3.6]
* chst1 (117471210): carbohydrate sulfotransferase 1 [K01022; EC 2.8.2.21]
* si:ch73-62b13.1 (117491753): carbohydrate sulfotransferase 1 isoform X1 [K01022; EC 2.8.2.21]
* st3gal2 (117491535): CMP-N-acetylneuraminate-beta-galactosamide- alpha-2,3-sialyltransferase 2 [K03368; EC 2.4.3.2, 2.4.3.4]
* chst2b (117495814): carbohydrate sulfotransferase 2 [K04745; EC 2.8.2.-]
* 117482566: LOW QUALITY PROTEIN: beta-1,4-galactosyltransferase 1-like [K07966; EC 2.4.1.22, 2.4.1.90, 2.4.1.38, 2.4.1.-]
* b4galt1l (117482567): beta-1,4-galactosyltransferase 1 [K07966; EC 2.4.1.22, 2.4.1.90, 2.4.1.38, 2.4.1.-]
* 117484079: beta-1,4-galactosyltransferase 1-like [K07966; EC 2.4.1.22, 2.4.1.90, 2.4.1.38, 2.4.1.-]
* b4galt2 (117488361): beta-1,4-galactosyltransferase 2 [K07967; EC 2.4.1.22, 2.4.1.90, 2.4.1.38, 2.4.1.-]
* b4galt3 (117493967): beta-1,4-galactosyltransferase 3 [K07968; EC 2.4.1.90, 2.4.1.38, 2.4.1.-]
* 117500538: beta-1,4-galactosyltransferase 3-like [K07968; EC 2.4.1.90, 2.4.1.38, 2.4.1.-]
* 117500540: beta-1,4-galactosyltransferase 3-like [K07968; EC 2.4.1.90, 2.4.1.38, 2.4.1.-]
* 117500561: beta-1,4-galactosyltransferase 3-like [K07968; EC 2.4.1.90, 2.4.1.38, 2.4.1.-]
* b4galt4 (117490772): beta-1,4-galactosyltransferase 4 [K07969; EC 2.4.1.90, 2.4.1.275, 2.4.1.-]
* b3gnt7l (117494269): UDP-GlcNAc:betaGal beta-1,3-N-acetylglucosaminyltransferase 7, like [K09664; EC 2.4.1.-]
* b3gnt7 (117496014): UDP-GlcNAc:betaGal beta-1,3-N-acetylglucosaminyltransferase 7 [K09664; EC 2.4.1.-]
* chst6 (117483857): carbohydrate sulfotransferase 6 [K09671; EC 2.8.2.-]

This pathway is Glycosaminoglycan biosynthesis - keratan sulfate - Trematomus bernacchii (emerald rockcod).
KEGG pathway tben00533
Class: Metabolism > Glycan biosynthesis and metabolism
